Organism: Marinigracilibium pacificum. Proteins placed by automatic annotation (unreviewed entries).

Sub-pathway: L-valine from pyruvate
Step 1 of 4: acetolactate synthase (EC 2.2.1.6). Genes: ilvB (HH304_03235, A0A848IST4), ilvN (HH304_03230, A0A848IUL8)
  2 pyruvate + H(+) = (2S)-2-acetolactate + CO2 [RHEA:25249]
Step 3 of 4: dihydroxy-acid dehydratase (EC 4.2.1.9). Genes: ilvD (HH304_03240, A0A848IW49)
  (2R)-2,3-dihydroxy-3-methylbutanoate = 3-methyl-2-oxobutanoate + H2O [RHEA:24809]
  (2R,3R)-2,3-dihydroxy-3-methylpentanoate = (S)-3-methyl-2-oxopentanoate + H2O [RHEA:27694]
Step 4 of 4: branched-chain-amino-acid transaminase (EC 2.6.1.42). Genes: HH304_10325 (A0A848IZT6)
  L-leucine + 2-oxoglutarate = 4-methyl-2-oxopentanoate + L-glutamate [RHEA:18321]
  L-valine + 2-oxoglutarate = 3-methyl-2-oxobutanoate + L-glutamate [RHEA:24813]
  L-isoleucine + 2-oxoglutarate = (S)-3-methyl-2-oxopentanoate + L-glutamate [RHEA:24801]
Step 4 of 4: branched-chain-amino-acid transaminase (EC 2.6.1.42). Genes: ilvE (HH304_03245, A0A848IZH6)
  L-isoleucine + 2-oxoglutarate = (S)-3-methyl-2-oxopentanoate + L-glutamate [RHEA:24801]
  L-leucine + 2-oxoglutarate = 4-methyl-2-oxopentanoate + L-glutamate [RHEA:18321]
  L-valine + 2-oxoglutarate = 3-methyl-2-oxobutanoate + L-glutamate [RHEA:24813]

Not placed at a step:
Other members. Genes: ilvC (HH304_03225, A0A848IVT9)

Pathway: L-valine biosynthesis (amino-acid biosynthesis) in Marinigracilibium pacificum.
